Predicted complex RPL21A-RPL7A
Organism: Saccharomyces cerevisiae S288C
Complex Portal accession: CPX-27778

Components:
- RPL7A (Large ribosomal subunit protein uL30A, UniProt P05737)
- RPL21A (Large ribosomal subunit protein eL21A, UniProt Q02753)

Evidence: machine learning method evidence used in automatic assertion (ECO:0008004)